Organism: Mucilaginibacter gotjawali. Proteins placed by automatic annotation (unreviewed entries).

Other members. Genes: MgSA37_01087 (A0A110B1S2), FHS11_003741 (A0A839SG97)

Pathway: GDP-alpha-D-mannose biosynthesis (nucleotide-sugar biosynthesis) in Mucilaginibacter gotjawali.
